Organism: Eucalyptus grandis
Source: MapMan bin assignment (PLAZA 5.0)

Genes assigned to this bin (3):
- LOC104414282 (serine hydroxymethyltransferase 4)
- LOC104419975 (serine hydroxymethyltransferase 7)
- LOC104450457 (serine hydroxymethyltransferase 7)

MapMan bin: Amino acid metabolism > biosynthesis > serine family > glycine > serine hydroxymethyltransferase (SHM)
Identifier: 4.1.4.3.1
Parent bin: Amino acid metabolism > biosynthesis > serine family > glycine
